MapMan bin: Secondary metabolism > terpenoids > isoprenyl diphosphate biosynthesis > isoprenyl diphosphate synthase (IDS)
Species: Salvia bowleyana
Database: MapMan bin assignment (PLAZA 5.0)
Identifier: 9.1.3.3
Parent bin: Secondary metabolism > terpenoids > isoprenyl diphosphate biosynthesis

Genes assigned to this bin (6):
- SalBow1G3734
- SalBow5G0677
- SalBow5G3822
- SalBow5G4393
- SalBow8G0047
- SalBow8G3205
